Organism: Rhinoptilus africanus. Proteins placed by automatic annotation (unreviewed entries).

Sub-pathway: L-homocysteine from S-adenosyl-L-homocysteine
Step 1 of 1: adenosylhomocysteinase (EC 3.13.2.1). Genes: Ahcyl2 (RHIAFR_R12311, A0A7L1J0I8), Ahcya (RHIAFR_R02475, A0A7L1J5K8), Ahcyl1 (RHIAFR_R03843, A0A7L1J7Z5)
  S-adenosyl-L-homocysteine + H2O = L-homocysteine + adenosine [RHEA:21708]

Pathway: L-homocysteine biosynthesis (amino-acid biosynthesis) in Rhinoptilus africanus.
